MapMan bin: Solute transport > carrier-mediated transport > DMT superfamily > NST-TPT group > nucleotide sugar transporter (UUAT)
Species: Chara braunii
Database: MapMan bin assignment (PLAZA 5.0)
Identifier: 24.2.1.1.11
Parent bin: Solute transport > carrier-mediated transport > DMT superfamily > NST-TPT group

Genes assigned to this bin (2):
- CBR_g10803
- CBR_g48671
